Glycogen biosynthesis in Paramixta manurensis

Class: Glycan biosynthesis. Proteins placed by automatic annotation (unreviewed entries).

Member: glucose-1-phosphate adenylyltransferase (EC 2.7.7.27). Genes: glgC (PMPD1_0295, A0A6M8U3X7)
  alpha-D-glucose 1-phosphate + ATP + H(+) = ADP-alpha-D-glucose + diphosphate [RHEA:12120]
Member: starch synthase (EC 2.4.1.21). Genes: glgA (PMPD1_0296, A0A6M8U9U7)
  [(1->4)-alpha-D-glucosyl](n) + ADP-alpha-D-glucose = [(1->4)-alpha-D-glucosyl](n+1) + ADP + H(+) [RHEA:18189]
Other members. Genes: glgB (PMPD1_0293, A0A6M8U6X4)
